# Photosynthesis > photophosphorylation > photosystem II > photosynthetic acclimation > non-photochemical quenching (NPQ) > qE/qZ-type quenching > pH-sensor protein (PsbS)

Organism: Lactuca sativa
Source: MapMan bin assignment (PLAZA 5.0)

Genes assigned to this bin (1):
- Lsat_1_v5_gn_6_35480

Identifier: 1.1.1.5.3.1.1
Parent bin: Photosynthesis > photophosphorylation > photosystem II > photosynthetic acclimation > non-photochemical quenching (NPQ) > qE/qZ-type quenching
